Organism: Streptomyces lincolnensis. Proteins placed by automatic annotation (unreviewed entries).

Member: N-acylneuraminate cytidylyltransferase (EC 2.7.7.43). Genes: SLINC_5268 (A0A1B1MGH1)
  an N-acylneuraminate + CTP = a CMP-N-acyl-beta-neuraminate + diphosphate [RHEA:11344]

Pathway: N-acetylneuraminate metabolism (amino-sugar metabolism) in Streptomyces lincolnensis.
